Organism: Actinokineospora iranica. Proteins placed by automatic annotation (unreviewed entries).

Sub-pathway: D-glyceraldehyde 3-phosphate and glycerone phosphate from D-glucose
Step 2 of 4: glucose-6-phosphate isomerase (EC 5.3.1.9). Genes: pgi (SAMN05216174_101301, A0A1G6J9S4)
  alpha-D-glucose 6-phosphate = beta-D-fructose 6-phosphate [RHEA:11816]
Step 3 of 4: diphosphate--fructose-6-phosphate 1-phosphotransferase (EC 2.7.1.90). Genes: pfp (SAMN05216174_102305, A0A1G6LZ28)
  beta-D-fructose 6-phosphate + diphosphate = beta-D-fructose 1,6-bisphosphate + phosphate + H(+) [RHEA:13613]
Step 4 of 4: fructose-bisphosphate aldolase (EC 4.1.2.13). Genes: SAMN05216174_105117 (A0A1G6Q8E5)
  beta-D-fructose 1,6-bisphosphate = D-glyceraldehyde 3-phosphate + dihydroxyacetone phosphate [RHEA:14729]

Sub-pathway: D-glyceraldehyde 3-phosphate from glycerone phosphate
Step 1 of 1: triose-phosphate isomerase (EC 5.3.1.1). Genes: tpiA (SAMN05216174_101310, A0A1G6JAC1)
  D-glyceraldehyde 3-phosphate = dihydroxyacetone phosphate [RHEA:18585]

Sub-pathway: pyruvate from D-glyceraldehyde 3-phosphate
Step 2 of 5: phosphoglycerate kinase (EC 2.7.2.3). Genes: pgk (SAMN05216174_101311, A0A1G6J9N5)
  (2R)-3-phosphoglycerate + ATP = (2R)-3-phospho-glyceroyl phosphate + ADP [RHEA:14801]
Step 3 of 5: phosphoglycerate mutase (2,3-diphosphoglycerate-dependent) (EC 5.4.2.11); phosphoglycerate mutase (2,3-diphosphoglycerate-independent) (EC 5.4.2.12). Genes: gpmA (SAMN05216174_1117, A0A1G6UMM8)
  (2R)-2-phosphoglycerate = (2R)-3-phosphoglycerate [RHEA:15901]
Step 4 of 5: phosphopyruvate hydratase (EC 4.2.1.11). Genes: eno (SAMN05216174_106313, A0A1G6REN6)
  (2R)-2-phosphoglycerate = phosphoenolpyruvate + H2O [RHEA:10164]
Step 5 of 5: pyruvate kinase (EC 2.7.1.40). Genes: SAMN05216174_101804 (A0A1G6KAY8)
  pyruvate + ATP = phosphoenolpyruvate + ADP + H(+) [RHEA:18157]

Pathway: glycolysis (carbohydrate degradation) in Actinokineospora iranica.
